Organism: Salibacterium salarium. Proteins placed by automatic annotation (unreviewed entries).

Sub-pathway: chorismate from D-erythrose 4-phosphate and phosphoenolpyruvate
Step 2 of 7: 3-dehydroquinate synthase (EC 4.2.3.4). Genes: aroB (D7Z54_10880, A0A3R9Q4I7), aroB (D7Z54_08965, A0A3R9QUL8)
  7-phospho-2-dehydro-3-deoxy-D-arabino-heptonate = 3-dehydroquinate + phosphate [RHEA:21968]
Step 3 of 7: 3-dehydroquinate dehydratase (EC 4.2.1.10). Genes: aroD (D7Z54_17190, A0A3R9QK37)
  3-dehydroquinate = 3-dehydroshikimate + H2O [RHEA:21096]
Step 4 of 7: shikimate dehydrogenase (NADP(+)) (EC 1.1.1.25). Genes: aroE (D7Z54_20135, A0A428MZU9), aroE (D7Z54_04670, A0A428N8E9)
  shikimate + NADP(+) = 3-dehydroshikimate + NADPH + H(+) [RHEA:17737]
Step 5 of 7: shikimate kinase (EC 2.7.1.71). Genes: aroK (D7Z54_17225, A0A428N1H8), aroK (D7Z54_01500, A0A428NA36)
  shikimate + ATP = 3-phosphoshikimate + ADP + H(+) [RHEA:13121]
Step 6 of 7: 3-phosphoshikimate 1-carboxyvinyltransferase (EC 2.5.1.19). Genes: aroA (D7Z54_34465, A0A3R9WLB5), aroA (D7Z54_24925, A0A428MX44)
  3-phosphoshikimate + phosphoenolpyruvate = 5-O-(1-carboxyvinyl)-3-phosphoshikimate + phosphate [RHEA:21256]
Step 7 of 7: chorismate synthase (EC 4.2.3.5). Genes: aroC (D7Z54_08970, A0A3R9QM11), aroC (D7Z54_10885, A0A428N5D5)
  5-O-(1-carboxyvinyl)-3-phosphoshikimate = chorismate + phosphate [RHEA:21020]

Pathway: chorismate biosynthesis (metabolic intermediate biosynthesis) in Salibacterium salarium.
